Organism: Nitrobacter hamburgensis X14, genome GCF_000013885.1 (Alphaproteobacteria); 22 of 26 orthologous groups of one pathway present.

- AlaS, Alanyl-tRNA synthetase (COG0013; EC 6.1.1.7): NHAM_RS08285 (WP_041357852.1, 891 aa)
  tRNA(Ala) + L-alanine + ATP = L-alanyl-tRNA(Ala) + AMP + diphosphate
- ArgS, Arginyl-tRNA synthetase (COG0018; EC 6.1.1.19): NHAM_RS08985 (WP_011510254.1, 597 aa)
  tRNA(Arg) + L-arginine + ATP = L-arginyl-tRNA(Arg) + AMP + diphosphate
- AspS, Aspartyl-tRNA synthetase (COG0173; EC 6.1.1.12): NHAM_RS10735 (WP_011510587.1, 590 aa)
  tRNA(Asp) + L-aspartate + ATP = L-aspartyl-tRNA(Asp) + AMP + diphosphate
- CysS, Cysteinyl-tRNA synthetase (COG0215; EC 6.1.1.16): NHAM_RS07605 (WP_011510000.1, 482 aa)
  tRNA(Cys) + L-cysteine + ATP = L-cysteinyl-tRNA(Cys) + AMP + diphosphate
- GatA, Asp-tRNAAsn/Glu-tRNAGln amidotransferase A subunit or related amidase (COG0154; EC 6.3.5.7): NHAM_RS11590 (WP_011510744.1, 491 aa), NHAM_RS13785 (WP_011511135.1, 449 aa)
  L-glutamyl-tRNA(Gln) + L-glutamine + ATP + H2O = L-glutaminyl-tRNA(Gln) + L-glutamate + ADP + phosphate + H(+)
- GatB, Asp-tRNAAsn/Glu-tRNAGln amidotransferase B subunit (COG0064): NHAM_RS11565 (WP_011510740.1, 494 aa)
- GatC, Asp-tRNAAsn/Glu-tRNAGln amidotransferase C subunit (COG0721): NHAM_RS11600 (WP_011510746.1, 95 aa)
- GlyS, Glycyl-tRNA synthetase beta subunit (COG0751; EC 6.1.1.14): NHAM_RS16445 (WP_011511601.1, 764 aa)
  tRNA(Gly) + glycine + ATP = glycyl-tRNA(Gly) + AMP + diphosphate
- GlyQ, Glycyl-tRNA synthetase alpha subunit (COG0752; EC 6.1.1.14): NHAM_RS16450 (WP_011511602.1, 314 aa)
  tRNA(Gly) + glycine + ATP = glycyl-tRNA(Gly) + AMP + diphosphate
- HisS, Histidyl-tRNA synthetase (COG0124; EC 6.1.1.21): NHAM_RS16175 (WP_011511547.1, 526 aa)
  tRNA(His) + L-histidine + ATP = L-histidyl-tRNA(His) + AMP + diphosphate + H(+)
- IleS, Isoleucyl-tRNA synthetase (COG0060; EC 6.1.1.5): NHAM_RS16215 (WP_011511554.1, 999 aa)
  tRNA(Ile) + L-isoleucine + ATP = L-isoleucyl-tRNA(Ile) + AMP + diphosphate
- LeuS, Leucyl-tRNA synthetase (COG0495; EC 6.1.1.4): NHAM_RS00490 (WP_011508706.1, 878 aa)
  tRNA(Leu) + L-leucine + ATP = L-leucyl-tRNA(Leu) + AMP + diphosphate
- LysS, Lysyl-tRNA synthetase (class I) (COG1384; EC 6.1.1.6): NHAM_RS01010 (WP_011508807.1, 543 aa)
  tRNA(Lys) + L-lysine + ATP = L-lysyl-tRNA(Lys) + AMP + diphosphate
- MetG, Methionyl-tRNA synthetase (COG0143; EC 6.1.1.10): NHAM_RS10225 (WP_157043593.1, 658 aa)
  tRNA(Met) + L-methionine + ATP = L-methionyl-tRNA(Met) + AMP + diphosphate
- PheS, Phenylalanyl-tRNA synthetase alpha subunit (COG0016; EC 6.1.1.20): NHAM_RS00365 (WP_011508682.1, 368 aa)
  tRNA(Phe) + L-phenylalanine + ATP = L-phenylalanyl-tRNA(Phe) + AMP + diphosphate + H(+)
- PheT, Phenylalanyl-tRNA synthetase beta subunit (COG0072; EC 6.1.1.20): NHAM_RS00360 (WP_011508681.1, 817 aa)
  tRNA(Phe) + L-phenylalanine + ATP = L-phenylalanyl-tRNA(Phe) + AMP + diphosphate + H(+)
- ProS, Prolyl-tRNA synthetase (COG0442; EC 6.1.1.15): NHAM_RS11180 (WP_011510666.1, 439 aa)
  tRNA(Pro) + L-proline + ATP = L-prolyl-tRNA(Pro) + AMP + diphosphate
- SerS, Seryl-tRNA synthetase (COG0172; EC 6.1.1.11): NHAM_RS09160 (WP_011510287.1, 470 aa)
  (1) tRNA(Ser) + L-serine + ATP = L-seryl-tRNA(Ser) + AMP + diphosphate + H(+). (2) tRNA(Sec) + L-serine + ATP = L-seryl-tRNA(Sec) + AMP + diphosphate + H(+)
- TrpS, Tryptophanyl-tRNA synthetase (COG0180; EC 6.1.1.2): NHAM_RS00060 (WP_011508621.1, 347 aa)
  tRNA(Trp) + L-tryptophan + ATP = L-tryptophyl-tRNA(Trp) + AMP + diphosphate + H(+)
- TyrS, Tyrosyl-tRNA synthetase (COG0162; EC 6.1.1.1): NHAM_RS11880 (WP_011510800.1, 418 aa)
  tRNA(Tyr) + L-tyrosine + ATP = L-tyrosyl-tRNA(Tyr) + AMP + diphosphate + H(+)
- ThrS, Threonyl-tRNA synthetase (COG0441; EC 6.1.1.3): NHAM_RS08525 (WP_011510168.1, 681 aa)
  tRNA(Thr) + L-threonine + ATP = L-threonyl-tRNA(Thr) + AMP + diphosphate + H(+)
- ValS, Valyl-tRNA synthetase (COG0525; EC 6.1.1.9): NHAM_RS09355 (WP_011510323.1, 954 aa)
  tRNA(Val) + L-valine + ATP = L-valyl-tRNA(Val) + AMP + diphosphate
Not found in this genome: AsnS (COG0017), GRS1 (COG0423), LysU (COG1190), SepRS (COG2024)

Pathway or system: Aminoacyl-tRNA synthetases.
